# Cell cycle organisation > organelle division > plastid division > dynamin-like protein (ARC5)

Organism: Eragrostis curvula
Source: MapMan bin assignment (PLAZA 5.0)

Genes assigned to this bin (1):
- EJB05_02556

Identifier: 13.6.1.3
Parent bin: Cell cycle organisation > organelle division > plastid division
